MapMan bin: Cell wall organisation > cell wall proteins > hydroxyproline-rich glycoprotein activities > arabinogalactan-protein activities > Xylogen-type arabinogalactan protein (XYP/XYLP)
Species: Citrus clementina
Database: MapMan bin assignment (PLAZA 5.0)
Identifier: 21.4.1.1.4
Parent bin: Cell wall organisation > cell wall proteins > hydroxyproline-rich glycoprotein activities > arabinogalactan-protein activities

Genes assigned to this bin (9):
- LOC18034837 (non-specific lipid-transfer protein-like protein At5g64080)
- LOC18031879 (non-specific lipid-transfer protein-like protein At2g13820)
- LOC18045278 (protein YLS3)
- LOC18055648 (protein YLS3)
- LOC18032588 (non-specific lipid-transfer protein-like protein At2g13820)
- Ciclev10021499m.g
- LOC18047174 (non-specific lipid-transfer protein-like protein At2g13820)
- LOC18051486 (non-specific lipid transfer protein GPI-anchored 2)
- LOC18052450 (protein YLS3)
